Organism: Pararhodobacter marinus. Proteins placed by automatic annotation (unreviewed entries).

Sub-pathway: L-serine from 3-phospho-D-glycerate
Step 1 of 3: phosphoglycerate dehydrogenase (EC 1.1.1.95). Genes: C4N9_15660 (A0A2U2C6R9)
  (2R)-3-phosphoglycerate + NAD(+) = 3-phosphooxypyruvate + NADH + H(+) [RHEA:12641]
Step 2 of 3: phosphoserine transaminase (EC 2.6.1.52). Genes: C4N9_15665 (A0A2U2C6F8)
  O-phospho-L-serine + 2-oxoglutarate = 3-phosphooxypyruvate + L-glutamate [RHEA:14329]
Step 3 of 3: phosphoserine phosphatase (EC 3.1.3.3). Genes: serB (C4N9_15670, A0A2U2C6F6)
  O-phospho-D-serine + H2O = D-serine + phosphate [RHEA:24873]
  O-phospho-L-serine + H2O = L-serine + phosphate [RHEA:21208]

Pathway: L-serine biosynthesis (amino-acid biosynthesis) in Pararhodobacter marinus.
